Styrene degradation - Mycolicibacterium sp. HK-90
KEGG pathway myh00643
Organism: Mycolicibacterium sp. HK-90 (Prokaryotes > Bacteria > Actinomycetota > Mycolicibacterium)
The steps and any description are KEGG's general ones. This genome's genes are matched to them by orthology.
Class: Metabolism > Xenobiotics biodegradation and metabolism

[Reactions]
* Homogentisate => 4-Maleylacetoacetate. Homogentisate + Oxygen <=> 4-Maleylacetoacetate (R02519, EC 1.13.11.5). Catalysed by homogentisate 1,2-dioxygenase: QU592_09755.
* Acrylamide => Acrylic acid. Acrylic acid + Ammonia <=> Acrylamide + H2O (R05551, EC 3.5.1.4). Catalysed by amidase: QU592_01895, QU592_06095, QU592_06990, QU592_08050, QU592_11835, QU592_16455, QU592_19890, QU592_29955.
* 2-Phenylacetamide => Phenylacetic acid. 2-Phenylacetamide + H2O <=> Phenylacetic acid + Ammonia (R02540, EC 3.5.1.4). Catalysed by amidase: QU592_01895, QU592_06095, QU592_06990, QU592_08050, QU592_11835, QU592_16455, QU592_19890, QU592_29955.
